Methane metabolism - Frankia casuarinae
KEGG pathway fra00680
Organism: Frankia casuarinae (Prokaryotes > Bacteria > Actinomycetota > Frankia)
Genes are placed on KEGG's reference pathway by orthology. The organism may not use every step.
Class: Metabolism > Energy metabolism

[F420 biosynthesis, archaea (module M00378, partly present)]
1) 5-Amino-6-(1-D-ribitylamino)uracil => 5-Amino-5-(4-hydroxybenzyl)-6-(D-ribitylimino)-5,6-dihydrouracil. 5-Amino-6-(1-D-ribitylamino)uracil + L-Tyrosine + S-Adenosyl-L-methionine <=> 5-Amino-5-(4-hydroxybenzyl)-6-(D-ribitylimino)-5,6-dihydrouracil + Iminoglycine + L-Methionine + 5'-Deoxyadenosine (R12161, EC 2.5.1.147). Catalysed by FO synthase: Francci3_0745.
2) 5-Amino-5-(4-hydroxybenzyl)-6-(D-ribitylimino)-5,6-dihydrouracil => 7,8-Didemethyl-8-hydroxy-5-deazariboflavin. 5-Amino-5-(4-hydroxybenzyl)-6-(D-ribitylimino)-5,6-dihydrouracil + S-Adenosyl-L-methionine <=> 7,8-Didemethyl-8-hydroxy-5-deazariboflavin + Ammonia + L-Methionine + 5'-Deoxyadenosine (R12162, EC 4.3.1.32). Catalysed by FO synthase: Francci3_0745.
3) New starting compound: (2S)-2-Phospholactate => (2S)-Lactyl-2-diphospho-5'-guanosine. (2S)-2-Phospholactate + GTP <=> (2S)-Lactyl-2-diphospho-5'-guanosine + Diphosphate (R09397, EC 2.7.7.68). Catalysed by 2-phospho-L-lactate/phosphoenolpyruvate guanylyltransferase: Francci3_3616.
4) (2S)-Lactyl-2-diphospho-5'-guanosine + 7,8-Didemethyl-8-hydroxy-5-deazariboflavin => Coenzyme F420-0. 7,8-Didemethyl-8-hydroxy-5-deazariboflavin + (2S)-Lactyl-2-diphospho-5'-guanosine <=> Coenzyme F420-0 + GMP (R09398, EC 2.7.8.28). Catalysed by LPPG:FO 2-phospho-L-lactate transferase: Francci3_0742.
5) Coenzyme F420-0 => Coenzyme F420-1. Coenzyme F420-0 + GTP + L-Glutamate <=> Coenzyme F420-1 + GDP + Orthophosphate (R09399, EC 6.3.2.31). Catalysed by dehydro coenzyme F420 reductase / coenzyme F420-0:L-glutamate ligase / coenzyme F420-1:gamma-L-glutamate ligase: Francci3_0741.
6) Coenzyme F420-1 => Coenzyme F420. Coenzyme F420-1 + GTP + L-Glutamate <=> Coenzyme F420 + GDP + Orthophosphate (R09400, EC 6.3.2.34). Catalysed by dehydro coenzyme F420 reductase / coenzyme F420-0:L-glutamate ligase / coenzyme F420-1:gamma-L-glutamate ligase: Francci3_0741.

[Serine biosynthesis, glycerate-3P => serine (module M00020, partly present)]
1) 3-Phospho-D-glycerate => 3-Phosphonooxypyruvate. 3-Phospho-D-glycerate + NAD+ <=> 3-Phosphonooxypyruvate + NADH + H+ (R01513, EC 1.1.1.95). Catalysed by D-3-phosphoglycerate dehydrogenase / 2-oxoglutarate reductase: Francci3_3637.
2) 3-Phosphonooxypyruvate => O-Phospho-L-serine. O-Phospho-L-serine + 2-Oxoglutarate <=> 3-Phosphonooxypyruvate + L-Glutamate (R04173, EC 2.6.1.52). Catalysed by phosphoserine aminotransferase: Francci3_0082.
3) O-Phospho-L-serine => L-Serine. Reaction R00582. No gene is listed for this step.

[Formaldehyde assimilation, ribulose monophosphate pathway (module M00345, partly present)]
1) D-Ribulose 5-phosphate + Formaldehyde => D-arabino-Hex-3-ulose 6-phosphate. Reaction R05338. No gene is listed for this step.
2) D-arabino-Hex-3-ulose 6-phosphate => D-Fructose 6-phosphate. Reaction R05339. No gene is listed for this step.
3) D-Fructose 6-phosphate => D-Fructose 1,6-bisphosphate. ATP + D-Fructose 6-phosphate <=> ADP + D-Fructose 1,6-bisphosphate (R00756, EC 2.7.1.11). Catalysed by 6-phosphofructokinase 1: Francci3_2843; ATP-dependent phosphofructokinase / diphosphate-dependent phosphofructokinase: Francci3_3085.
4) D-Fructose 1,6-bisphosphate <=> D-Glyceraldehyde 3-phosphate. D-Fructose 1,6-bisphosphate <=> Glycerone phosphate + D-Glyceraldehyde 3-phosphate (R01068, EC 4.1.2.13). Catalysed by fructose-bisphosphate aldolase, class II: Francci3_4364.

[Further reactions]
  Glycine => L-Serine. 5,10-Methylenetetrahydrofolate + Glycine + H2O <=> Tetrahydrofolate + L-Serine (R00945, EC 2.1.2.1). Catalysed by glycine hydroxymethyltransferase: Francci3_0624, Francci3_3717.
  2-Phospho-D-glycerate <=> Phosphoenolpyruvate. 2-Phospho-D-glycerate <=> Phosphoenolpyruvate + H2O (R00658, EC 4.2.1.11). Catalysed by enolase 1/2/3: Francci3_3923.
  Oxaloacetate => (S)-Malate. (S)-Malate + NAD+ <=> Oxaloacetate + NADH + H+ (R00342, EC 1.1.1.37). Catalysed by malate dehydrogenase: Francci3_3441.
  L-Malyl-CoA => Glyoxylate. L-Malyl-CoA <=> Acetyl-CoA + Glyoxylate (R00473, EC 4.1.3.24). Catalysed by malyl-CoA/(S)-citramalyl-CoA lyase: Francci3_2805.
  Acetate <=> Acetyl phosphate. ATP + Acetate <=> ADP + Acetyl phosphate (R00315, EC 2.7.2.1). Catalysed by acetate kinase: Francci3_3545.
  Acetate <=> Acetyl-CoA. ATP + Acetate + CoA <=> AMP + Diphosphate + Acetyl-CoA (R00235, EC 6.2.1.1). Catalysed by acetyl-CoA synthetase: Francci3_4026, Francci3_3663.
  (2R)-3-Sulfolactate => 3-Sulfopyruvate. (2R)-3-Sulfolactate + NAD+ <=> 3-Sulfopyruvate + NADH + H+ (R07136, EC 1.1.1.37). Catalysed by malate dehydrogenase: Francci3_3441.
  D-Fructose 1,6-bisphosphate => D-Fructose 6-phosphate. D-Fructose 1,6-bisphosphate + H2O <=> D-Fructose 6-phosphate + Orthophosphate (R00762, EC 3.1.3.11). Catalysed by fructose-1,6-bisphosphatase II: Francci3_3876.
  L-Serine => 5,10-Methylenetetrahydromethanopterin. L-Serine + 5,6,7,8-Tetrahydromethanopterin <=> 5,10-Methylenetetrahydromethanopterin + Glycine + H2O (R09099, EC 2.1.2.1). Catalysed by glycine hydroxymethyltransferase: Francci3_0624, Francci3_3717.
  2-Phospho-D-glycerate <=> 3-Phospho-D-glycerate (R01518, EC 5.4.2.11). Catalysed by 2,3-bisphosphoglycerate-dependent phosphoglycerate mutase: Francci3_0468; 2,3-bisphosphoglycerate-dependent phosphoglycerate mutase: Francci3_2350.
  Phosphoenolpyruvate => Enolpyruvoyl-2-diphospho-5'-guanosine. Phosphoenolpyruvate + GTP <=> Enolpyruvoyl-2-diphospho-5'-guanosine + Diphosphate (R12646, EC 2.7.7.105). Catalysed by 2-phospho-L-lactate/phosphoenolpyruvate guanylyltransferase: Francci3_3616.
  Enolpyruvoyl-2-diphospho-5'-guanosine + 7,8-Didemethyl-8-hydroxy-5-deazariboflavin => Dehydro coenzyme F420-0. Enolpyruvoyl-2-diphospho-5'-guanosine + 7,8-Didemethyl-8-hydroxy-5-deazariboflavin <=> GMP + Dehydro coenzyme F420-0 (R12648, EC 2.7.8.28). Catalysed by LPPG:FO 2-phospho-L-lactate transferase: Francci3_0742.
  Dehydro coenzyme F420-0 => Coenzyme F420-0. Coenzyme F420-0 + FMN <=> Dehydro coenzyme F420-0 + Reduced FMN (R12720, EC 1.3.8.17). Catalysed by dehydro coenzyme F420 reductase / coenzyme F420-0:L-glutamate ligase / coenzyme F420-1:gamma-L-glutamate ligase: Francci3_0741.
  Acetyl-CoA => Pyruvate. 2 Reduced ferredoxin + Acetyl-CoA + CO2 + 2 H+ <=> 2 Oxidized ferredoxin + Pyruvate + CoA (R01196, EC 1.2.7.1). Catalysed by pyruvate ferredoxin oxidoreductase gamma subunit: Francci3_3248.
